Organism: Fusobacterium gonidiaformans 3-1-5R. Proteins placed by automatic annotation (unreviewed entries).

Sub-pathway: XMP from xanthine
Step 1 of 1: xanthine phosphoribosyltransferase (EC 2.4.2.22). Genes: xpt (FSBG_00681, E5BDQ8)
  XMP + diphosphate = xanthine + 5-phospho-alpha-D-ribose 1-diphosphate [RHEA:10800]

Pathway: XMP biosynthesis via salvage pathway (purine metabolism) in Fusobacterium gonidiaformans 3-1-5R.
